KBase model GCF_000769655.1: Lysine biosynthesis
Organism: Thermococcus eurythermalis
5 reactions.
The model file names no subsystems; reactions are grouped by the subsystem or pathway that their identifiers have in BiGG, VMH, KEGG or MetaCyc, so a group may be only a fragment of its pathway.

1. rxn03012, EC 3.5.99.-
   L-2-Amino-6-oxopimelate => H2O + H+ + tetrahydrodipicolinate  (cytosol)
   KEGG R04336

2. 2,3,4,5-Tetrahydrodipicolinate:NADP+ oxidoreductase, EC 1.3.1.26
   NADPH + H+ + Dihydrodipicolinate => NADP + tetrahydrodipicolinate  (cytosol)
   KEGG R04199

3. meso-2,6-diaminoheptanedioate carboxy-lyase (L-lysine-forming), EC 4.1.1.20
   H+ + meso-2,6-Diaminopimelate => CO2 + L-Lysine  (cytosol)
   KEGG R00451

4. UDP-N-acetylmuramoyl-L-alanyl-D-glutamate:(L)-meso-2,6-diaminoheptanedioate gamma-ligase (ADP-forming), EC 6.3.2.13
   ATP + meso-2,6-Diaminopimelate + UDP-N-acetylmuramoyl-L-alanyl-D-glutamate => ADP + Phosphate + H+ + UDP-N-acetylmuramoyl-L-alanyl-D-gamma-glutamyl-meso-2-6-diaminopimelate  (cytosol)
   KEGG R02788

5. UDP-N-acetylmuramoyl-L-alanyl-D-glutamyl-meso-2,6-diaminoheptanedioate:D-alanyl-D-alanine ligase(ADP-forming), EC 6.3.2.10, 6.3.2.15
   ATP + Ala-Ala + UDP-N-acetylmuramoyl-L-alanyl-D-gamma-glutamyl-meso-2-6-diaminopimelate => ADP + Phosphate + H+ + UDP-N-acetylmuramoyl-L-alanyl-D-glutamyl-6-carboxy-L-lysyl-D-alanyl- D-alanine  (cytosol)
   KEGG R04617